Proline biosynthesis in Thermobispora bispora DSM 43833

Genome GCF_000092645.1 (Actinomycetota); 3 of 4 orthologous groups present.

- ProB, Glutamate 5-kinase (COG0263; EC 2.7.2.11): TBIS_RS12175 (WP_013132693.1, 374 aa)
  L-glutamate + ATP = L-glutamyl 5-phosphate + ADP
- ProA, Gamma-glutamyl phosphate reductase (COG0014; EC 1.2.1.41): TBIS_RS12170 (WP_013132692.1, 418 aa)
  L-glutamate 5-semialdehyde + phosphate + NADP(+) = L-glutamyl 5-phosphate + NADPH + H(+)
- ProC, Pyrroline-5-carboxylate reductase (COG0345; EC 1.5.1.2): TBIS_RS01260 (WP_273369764.1, 279 aa)
  (1) L-proline + NAD(+) = (S)-1-pyrroline-5-carboxylate + NADH + 2 H(+). (2) L-proline + NADP(+) = (S)-1-pyrroline-5-carboxylate + NADPH + 2 H(+)
Not found in this genome: OCDMu (COG2423)
